MapMan bin: nucleotide metabolism > degradation > pyrimidine > dihydropyrimidinase;nucleotide metabolism
Species: Chlamydomonas reinhardtii
Database: MapMan bin assignment (MapMan 3, JGI v5.5)
Parent bin: nucleotide metabolism > degradation > pyrimidine
Child terms with annotated genes: nucleotide metabolism > degradation > pyrimidine > dihydropyrimidinase;nucleotide metabolism > degradation (1)

nucleotide metabolism > degradation > pyrimidine > dihydropyrimidinase;nucleotide metabolism > degradation (1):
- CHLRE_02g097000v5 (uncharacterized protein)
